# Base excision repair - Bacillus amyloliquefaciens XH7
KEGG pathway bxh03410
Organism: Bacillus amyloliquefaciens XH7 (Prokaryotes > Bacteria > Bacilli > Bacillus)
Projected from a reference pathway through KEGG orthologs, so not all of it need apply to this organism.
Class: Genetic Information Processing > Replication and repair

Genes
nth (BAXH7_01213): endonuclease III [K10773; EC 3.2.2.-, 4.2.99.18]
ung (BAXH7_03934): uracil-DNA glycosylase [K03648; EC 3.2.2.27]
yfhQ (BAXH7_00829): A/G-specific adenine glycosylase or DNA-(apurinic or apyrimidinic site) lyase [K03575; EC 3.2.2.31]
yxlJ (BAXH7_04005): 3-methyladenine DNA glycosylase [K03652; EC 3.2.2.21]
mutM (BAXH7_02924): formamidopyrimidine-DNA glycosylase [K10563; EC 3.2.2.23, 4.2.99.18]
yfjP (BAXH7_00773): putative DNA-modified purine glycosidase [K01247; EC 3.2.2.21]
exoA (BAXH7_04217): 5'3'-exonuclease [K01142; EC 3.1.11.2]
yqfS (BAXH7_02633): endonuclease IV [K01151; EC 3.1.21.2]
BAXH7_02925: DNA polymerase I [K02335; EC 2.7.7.7]
yorK (BAXH7_01363): putative ss-DNA-specific endonuclease [K07462; EC 3.1.-.-]
BAXH7_02777: putative single-strand DNA-specific exonuclease [K07462; EC 3.1.-.-]
ligA (BAXH7_00650): NAD-dependent DNA ligase LigA [K01972; EC 6.5.1.2]
